Pathway: Mismatch repair - Klebsiella africana
KEGG pathway kar03430
Organism: Klebsiella africana (Prokaryotes > Bacteria > Enterobacteria > Klebsiella)
Genes are placed on KEGG's reference pathway by orthology. The organism may not use every step.
Class: Genetic Information Processing > Replication and repair

[Genes]
  sbcB (LGL98_08410): exodeoxyribonuclease I [K01141; EC 3.1.11.1]
  ligB (LGL98_00560): NAD-dependent DNA ligase LigB [K01972; EC 6.5.1.2]
  ligA (LGL98_06890): NAD-dependent DNA ligase LigA [K01972; EC 6.5.1.2]
  dnaE (LGL98_20430): DNA polymerase III subunit alpha [K02337; EC 2.7.7.7]
  dnaN (LGL98_00010): DNA polymerase III subunit beta [K02338; EC 2.7.7.7]
  holC (LGL98_22345): DNA polymerase III subunit chi [K02339; EC 2.7.7.7]
  holA (LGL98_17935): DNA polymerase III subunit delta [K02340; EC 2.7.7.7]
  holB (LGL98_15750): DNA polymerase III subunit delta' [K02341; EC 2.7.7.7]
  dnaQ (LGL98_20265): DNA polymerase III subunit epsilon [K02342; EC 2.7.7.7]
  dnaX (LGL98_19075): DNA polymerase III subunit gamma/tau [K02343; EC 2.7.7.7]
  LGL98_21565: DNA polymerase III subunit psi [K02344; EC 2.7.7.7]
  LGL98_09105: DNA polymerase III subunit theta [K02345; EC 2.7.7.7]
  ssb1 (LGL98_23450): single-strand DNA-binding protein [K03111]
  mutS (LGL98_05210): DNA mismatch repair protein MutS [K03555]
  mutL (LGL98_22845): DNA mismatch repair protein MutL [K03572]
  mutH (LGL98_04425): DNA mismatch repair protein MutH [K03573]
  xseA (LGL98_06475): exodeoxyribonuclease VII large subunit [K03601; EC 3.1.11.6]
  xseB (LGL98_19475): exodeoxyribonuclease VII small subunit [K03602; EC 3.1.11.6]
  uvrD (LGL98_24105): DNA helicase II [K03657; EC 5.6.2.4]
  dam (LGL98_01825): adenine-specific DNA-methyltransferase [K06223; EC 2.1.1.72]
  LGL98_15290: Dam family site-specific DNA-(adenine-N6)-methyltransferase [K06223; EC 2.1.1.72]
  recJ (LGL98_04005): single-stranded-DNA-specific exonuclease [K07462; EC 3.1.-.-]
  exoX (LGL98_09100): exodeoxyribonuclease X [K10857; EC 3.1.11.-]
